L-isoleucine biosynthesis in Parvibaculum lavamentivorans DS-1

Class: Amino-acid biosynthesis. Proteins placed by automatic annotation (unreviewed entries).

Sub-pathway: 2-oxobutanoate from pyruvate
Step 1 of 3: (R)-citramalate synthase (EC 2.3.3.21). Genes: Plav_1105 (A7HS43)
  pyruvate + acetyl-CoA + H2O = (3R)-citramalate + CoA + H(+) [RHEA:19045]

Sub-pathway: L-isoleucine from 2-oxobutanoate
Step 1 of 4: acetolactate synthase (EC 2.2.1.6). Genes: Plav_2464 (A7HVZ0), Plav_2465 (A7HVZ1)
  2 pyruvate + H(+) = (2S)-2-acetolactate + CO2 [RHEA:25249]
Step 4 of 4: branched-chain-amino-acid transaminase (EC 2.6.1.42). Genes: ilvE (Plav_2271, A7HVF2)
  L-isoleucine + 2-oxoglutarate = (S)-3-methyl-2-oxopentanoate + L-glutamate [RHEA:24801]
  L-valine + 2-oxoglutarate = 3-methyl-2-oxobutanoate + L-glutamate [RHEA:24813]
  L-leucine + 2-oxoglutarate = 4-methyl-2-oxopentanoate + L-glutamate [RHEA:18321]
